Carnitine biosynthesis in Aspergillus phoenicis ATCC 13157

Class: Amine and polyamine biosynthesis. Proteins placed by automatic annotation (unreviewed entries).

Member: trimethyllysine dioxygenase (EC 1.14.11.8). Genes: M752DRAFT_283568 (A0A370PLI8)
  N(6),N(6),N(6)-trimethyl-L-lysine + 2-oxoglutarate + O2 = (3S)-3-hydroxy-N(6),N(6),N(6)-trimethyl-L-lysine + succinate + CO2 [RHEA:14181]
